A KEGG organism pathway
Organism: Aeromicrobium yanjiei (Prokaryotes > Bacteria > Actinomycetota > Aeromicrobium)
Derived from the reference map by orthology, which does not show that the pathway is active here.

[Genes]
- mfd (GEV26_13685): transcription-repair coupling factor [K03723; EC 5.6.2.4]
- uvrA (GEV26_07850): excinuclease ABC subunit UvrA [K03701]
- GEV26_04150: ATP-binding cassette domain-containing protein [K03701]
- uvrB (GEV26_07785): excinuclease ABC subunit UvrB [K03702]
- uvrC (GEV26_07860): excinuclease ABC subunit UvrC [K03703]
- pcrA (GEV26_14515): DNA helicase PcrA [K03657; EC 5.6.2.4]
- GEV26_03775: AAA family ATPase [K03657; EC 5.6.2.4]
- GEV26_03790: AAA family ATPase [K03657; EC 5.6.2.4]
- GEV26_11010: AAA family ATPase [K03657; EC 5.6.2.4]
- polA (GEV26_07180): DNA polymerase I [K02335; EC 2.7.7.7]
- ligA (GEV26_12135): NAD-dependent DNA ligase LigA [K01972; EC 6.5.1.2]

The pathway described above: Nucleotide excision repair - Aeromicrobium yanjiei
KEGG pathway aef03420
Class: Genetic Information Processing > Replication and repair
